One subsystem of AGORA2 Alloiococcus otitis ATCC 51267, a genome-scale metabolic model of Alloiococcus otitis ATCC 51267, version 2.01: 5 reactions and 2 genes.

1. Erythrose 4-phosphate dehydrogenase, EC 1.2.1.72
   D-Erythrose 4-phosphate + H2O + NAD+ <-> 4-Phospho-D-erythronate + 2 H+ + NADH  (cytosol)
   Genes: HMPREF9698_RS06665
   MetaNetX MNXR1822

2. Pyridoxine biosynthesis glutamine amidotransferase, EC 2.4.2.-
   Glyceraldehyde 3-phosphate + L-glutamine + D-ribulose 5-phosphate(2-) -> L-glutamate + 3 H2O + H+ + phosphate + Pyridoxal 5-phosphate  (cytosol)
   MetaNetX MNXR79873

3. Pyridoxamine Kinase, EC 2.7.1.35
   ATP + Pyridoxamine -> ADP + H+ + Pyridoxamine 5-phosphate  (cytosol)
   Genes: HMPREF9698_RS04515
   Rhea 25107; KEGG R02493; MetaNetX MNXR103357

4. Pyridoxal Kinase, EC 2.7.1.35
   ATP + Pyridoxal -> ADP + H+ + Pyridoxal 5-phosphate  (cytosol)
   Genes: HMPREF9698_RS04515
   Rhea 10227; KEGG R00174; MetaNetX MNXR103361

5. Pyridoxine Kinase, EC 2.7.1.35
   ATP + Pyridoxine -> ADP + H+ + Pyridoxine 5-phosphate  (cytosol)
   Genes: HMPREF9698_RS04515
   Rhea 25111; KEGG R01909; MetaNetX MNXR103362

Genes: HMPREF9698_RS06665, HMPREF9698_RS04515

Subsystem: Vitamin B6 metabolism